NAD(+) biosynthesis in Colletotrichum asianum

Class: Cofactor biosynthesis. Proteins placed by automatic annotation (unreviewed entries).

Sub-pathway: nicotinate D-ribonucleotide from nicotinate
Step 1 of 1: nicotinate phosphoribosyltransferase (EC 6.3.4.21). Genes: GQ607_010283 (A0A8H3ZSW7)
  5-phospho-alpha-D-ribose 1-diphosphate + nicotinate + ATP + H2O = nicotinate beta-D-ribonucleotide + ADP + phosphate + diphosphate [RHEA:36163]

Sub-pathway: quinolinate from L-kynurenine
Step 1 of 3: kynurenine 3-monooxygenase (EC 1.14.13.9). Genes: BNA4 (GQ607_004806, A0A8H3WKP1)
  L-kynurenine + NADPH + O2 + H(+) = 3-hydroxy-L-kynurenine + NADP(+) + H2O [RHEA:20545]
Step 2 of 3: kynureninase (EC 3.7.1.3). Genes: BNA5 (GQ607_001990, A0A8H3WL07)
  L-kynurenine + H2O = anthranilate + L-alanine + H(+) [RHEA:16813]
  3-hydroxy-L-kynurenine + H2O = 3-hydroxyanthranilate + L-alanine + H(+) [RHEA:25143]
Step 2 of 3: kynureninase (EC 3.7.1.3). Genes: BNA5 (GQ607_013735, A0A8H3W1Z3)
  3-hydroxy-L-kynurenine + H2O = 3-hydroxyanthranilate + L-alanine + H(+) [RHEA:25143]
  L-kynurenine + H2O = anthranilate + L-alanine + H(+) [RHEA:16813]
Step 3 of 3: 3-hydroxyanthranilate 3,4-dioxygenase (EC 1.13.11.6). Genes: BNA1 (GQ607_000568, A0A8H3WVX0)
  3-hydroxyanthranilate + O2 = (2Z,4Z)-2-amino-3-carboxymuconate 6-semialdehyde [RHEA:17953]

Sub-pathway: nicotinate D-ribonucleotide from quinolinate
Step 1 of 1: nicotinate-nucleotide diphosphorylase (carboxylating) (EC 2.4.2.19). Genes: GQ607_008226 (A0A8H3WET5)
  nicotinate beta-D-ribonucleotide + CO2 + diphosphate = quinolinate + 5-phospho-alpha-D-ribose 1-diphosphate + 2 H(+) [RHEA:12733]

Sub-pathway: deamido-NAD(+) from nicotinate D-ribonucleotide
Step 1 of 1: nicotinate-nucleotide adenylyltransferase (EC 2.7.7.18); nicotinamide-nucleotide adenylyltransferase (EC 2.7.7.1). Genes: GQ607_006011 (A0A8H3WD87)
  nicotinate beta-D-ribonucleotide + ATP + H(+) = deamido-NAD(+) + diphosphate [RHEA:22860]
  beta-nicotinamide D-ribonucleotide + ATP + H(+) = diphosphate + NAD(+) [RHEA:21360]

Sub-pathway: NAD(+) from deamido-NAD(+) (L-Gln route)
Step 1 of 1: NAD(+) synthase (glutamine-hydrolyzing) (EC 6.3.5.1). Genes: GQ607_000597 (A0A8H3WQ33)
  deamido-NAD(+) + L-glutamine + ATP + H2O = L-glutamate + AMP + diphosphate + NAD(+) + H(+) [RHEA:24384]
